Glyoxylate and dicarboxylate metabolism - Oceanobacillus oncorhynchi
KEGG pathway oon00630
Organism: Oceanobacillus oncorhynchi (Prokaryotes > Bacteria > Bacilli > Oceanobacillus)
Derived from the reference map by orthology, which does not show that the pathway is active here.
Class: Metabolism > Carbohydrate metabolism

## Glyoxylate cycle (module M00012, partly present)
(1) Acetyl-CoA + Oxaloacetate <=> Citrate. Citrate + CoA <=> Acetyl-CoA + H2O + Oxaloacetate (R00351, EC 2.3.3.1, 2.3.3.5). Catalysed by citrate synthase: NP440_09965, citZ (NP440_15750), mmgD (NP440_16375).
(2) Citrate <=> cis-Aconitate. Citrate <=> cis-Aconitate + H2O (R01325, EC 4.2.1.3). Catalysed by aconitate hydratase: acnA (NP440_10870), NP440_05875.
(3) cis-Aconitate <=> Isocitrate. Isocitrate <=> cis-Aconitate + H2O (R01900, EC 4.2.1.3). Catalysed by aconitate hydratase: acnA, NP440_05875.
(4) Isocitrate => Glyoxylate. Reaction R00479. No gene is listed for this step.
(5) Acetyl-CoA + Glyoxylate => (S)-Malate. Reaction R00472 or R00473 then R10612. No gene is listed for this step.
(6) (S)-Malate <=> Oxaloacetate. (S)-Malate + NAD+ <=> Oxaloacetate + NADH + H+ (R00342, EC 1.1.1.37). Catalysed by malate dehydrogenase: mdh (NP440_15740).

## Further reactions
Acetyl-CoA => Acetoacetyl-CoA. 2 Acetyl-CoA <=> CoA + Acetoacetyl-CoA (R00238, EC 2.3.1.9). Catalysed by acetyl-CoA C-acetyltransferase: NP440_20350.
Glycolate + Oxygen <=> Glyoxylate + Hydrogen peroxide (R00475, EC 1.1.3.15). Catalysed by glycolate dehydrogenase FAD-linked subunit: NP440_01235; glycolate dehydrogenase iron-sulfur subunit: NP440_01240.
Hydrogen peroxide => Oxygen. 2 Hydrogen peroxide <=> Oxygen + 2 H2O (R00009, EC 1.11.1.6). Catalysed by catalase: NP440_07990, NP440_10135, NP440_10155, NP440_11530, NP440_18445, NP440_04465, NP440_05730.
Glycine => L-Serine. 5,10-Methylenetetrahydrofolate + Glycine + H2O <=> Tetrahydrofolate + L-Serine (R00945, EC 2.1.2.1). Catalysed by glycine hydroxymethyltransferase: NP440_20210.
Hydroxypyruvate => D-Glycerate. D-Glycerate + NAD+ <=> Hydroxypyruvate + NADH + H+ (R01388, EC 1.1.1.26). Catalysed by glyoxylate reductase: NP440_16765.
Glycine => Ammonia. Glycine + Tetrahydrofolate + NAD+ <=> 5,10-Methylenetetrahydrofolate + Ammonia + CO2 + NADH + H+ (R01221, EC 1.4.1.27). Catalysed by glycine cleavage system P protein (glycine dehydrogenase) subunit 1: gcvPA (NP440_13930); glycine cleavage system P protein (glycine dehydrogenase) subunit 2: gcvPB (NP440_13925); dihydrolipoyl dehydrogenase: lpdA (NP440_10325), lpdA (NP440_12465), lpdA (NP440_15545), lpdA (NP440_21715); glycine cleavage system T protein (aminomethyltransferase): gcvT (NP440_13935); glycine cleavage system H protein: gcvH (NP440_17130).
Glycolate => Glyoxylate. Glycolate + Acceptor <=> Glyoxylate + Reduced acceptor (R00476, EC 1.1.99.14). Catalysed by glycolate dehydrogenase FAD-linked subunit: NP440_01235; glycolate dehydrogenase iron-sulfur subunit: NP440_01240.
Glycolate <=> Glyoxylate. Glycolate + NAD+ <=> Glyoxylate + NADH + H+ (R00717, EC 1.1.1.26). Catalysed by glyoxylate reductase: NP440_16765.
L-Glutamate => L-Glutamine. ATP + L-Glutamate + Ammonia <=> ADP + Orthophosphate + L-Glutamine (R00253, EC 6.3.1.2). Catalysed by glutamine synthetase: glnA (NP440_12500).
D-Glycerate <=> 2-Hydroxy-3-oxopropanoate. D-Glycerate + NAD+ <=> 2-Hydroxy-3-oxopropanoate + NADH + H+ (R01745, EC 1.1.1.60). Catalysed by 2-hydroxy-3-oxopropionate reductase: NP440_19705.
D-Glycerate <=> 2-Hydroxy-3-oxopropanoate. D-Glycerate + NADP+ <=> 2-Hydroxy-3-oxopropanoate + NADPH + H+ (R01747, EC 1.1.1.60). Catalysed by 2-hydroxy-3-oxopropionate reductase: NP440_19705.
D-Glycerate => 2-Phospho-D-glycerate. D-Glycerate + ATP <=> 2-Phospho-D-glycerate + ADP (R08572, EC 2.7.1.165). Catalysed by glycerate 2-kinase: NP440_02295, NP440_05825.
Acetate => Acetyl-CoA. ATP + Acetate + CoA <=> AMP + Diphosphate + Acetyl-CoA (R00235, EC 6.2.1.1). Catalysed by acetyl-CoA synthetase: NP440_18405, acsA (NP440_00120).
4-Hydroxy-2-oxoglutarate <=> Pyruvate + Glyoxylate (R00470, EC 4.1.3.42). Catalysed by 2-dehydro-3-deoxyphosphogluconate aldolase / (4S)-4-hydroxy-2-oxoglutarate aldolase: NP440_18615.
N-Formylderivatives => Formate. 10-Formyltetrahydrofolate + H2O <=> Formate + Tetrahydrofolate (R00944, EC 3.5.1.10). Catalysed by formyltetrahydrofolate deformylase: purU (NP440_18565).
N-Formylderivatives => Formate. L-Formylkynurenine + H2O <=> Formate + L-Kynurenine (R01959, EC 3.5.1.9). Catalysed by arylformamidase: kynB (NP440_07520).
meso-Tartaric acid <=> 2-Hydroxy-3-oxosuccinate. meso-Tartaric acid + NAD+ <=> 2-Hydroxy-3-oxosuccinate + NADH + H+ (R02545, EC 1.1.1.93). Catalysed by tartrate dehydrogenase/decarboxylase / D-malate dehydrogenase: NP440_21905, NP440_02300.
(R,R)-Tartaric acid <=> 2-Hydroxy-3-oxosuccinate. (R,R)-Tartaric acid + NAD+ <=> 2-Hydroxy-3-oxosuccinate + NADH + H+ (R06180, EC 1.1.1.93). Catalysed by tartrate dehydrogenase/decarboxylase / D-malate dehydrogenase: NP440_21905, NP440_02300.

## Modules complete in this genome
Glycine cleavage system (M00621)
